One subsystem of ihGlycopastoris (YeastsModels), a genome-scale metabolic model of Komagataella phaffii GS115: 50 reactions and 41 genes.

reaction | equation | compartment | EC | gene rule | PMID
L-Tyrosine:tRNA(Tyr) ligase (AMP-forming) | ATP_C10H16N5O13P3 + L-Tyrosine_C9H11NO3 + tRNA(Tyr)_C15H21N5O10PR(C5H8O6PR)n -> Diphosphate_H4O7P2 + AMP_C10H14N5O7P + L-Tyrosyl-tRNA(Tyr)_C24H30N6O12PR(C5H8O6PR)n | mitochondrion | - | PAS_chr3_1110 | -
L-Tyrosine:tRNA(Tyr) ligase (AMP-forming) | ATP_C10H16N5O13P3 + L-Tyrosine_C9H11NO3 + tRNA(Tyr)_C15H21N5O10PR(C5H8O6PR)n -> Diphosphate_H4O7P2 + AMP_C10H14N5O7P + L-Tyrosyl-tRNA(Tyr)_C24H30N6O12PR(C5H8O6PR)n | cytosol | - | PAS_chr4_0522 | -
L-Methionine:tRNAMet ligase (AMP-forming) | ATP_C10H16N5O13P3 + L-Methionine_C5H11NO2S + tRNA(Met)_C15H21N5O10PR(C5H8O6PR)n -> Diphosphate_H4O7P2 + AMP_C10H14N5O7P + L-Methionyl-tRNA_C20H30N6O11PSR(C5H8O6PR)n | mitochondrion | - | PAS_chr2-1_0396 | -
10-Formyltetrahydrofolate:L-methionyl-tRNA N-formyltransferase | 10-Formyltetrahydrofolate_C20H23N7O7 + L-Methionyl-tRNA_C20H30N6O11PSR(C5H8O6PR)n -> Tetrahydrofolate_C19H23N7O6 + N-Formylmethionyl-tRNA_C21H30N6O12PSR(C5H8O6PR)n | mitochondrion | - | PAS_chr1-1_0212 | -
L-Methionine:tRNAMet ligase (AMP-forming) | ATP_C10H16N5O13P3 + L-Methionine_C5H11NO2S + tRNA(Met)_C15H21N5O10PR(C5H8O6PR)n -> Diphosphate_H4O7P2 + AMP_C10H14N5O7P + L-Methionyl-tRNA_C20H30N6O11PSR(C5H8O6PR)n | cytosol | - | PAS_chr2-1_0346 | -
L-Serine:tRNA(Ser) ligase (AMP-forming) | ATP_C10H16N5O13P3 + L-Serine_C3H7NO3 + tRNA(Ser)_C10H17O10PR2(C5H8O6PR)n -> Diphosphate_H4O7P2 + AMP_C10H14N5O7P + L-Seryl-tRNA(Ser)_C13H22NO12PR2(C5H8O6PR)n | mitochondrion | - | PAS_chr1-4_0104 | -
L-Serine:tRNA(Ser) ligase (AMP-forming) | ATP_C10H16N5O13P3 + L-Serine_C3H7NO3 + tRNA(Ser)_C10H17O10PR2(C5H8O6PR)n -> Diphosphate_H4O7P2 + AMP_C10H14N5O7P + L-Seryl-tRNA(Ser)_C13H22NO12PR2(C5H8O6PR)n | cytosol | - | PAS_chr1-4_0463 | -
L-serine:tRNASec ligase (AMP-forming) | ATP_C10H16N5O13P3 + L-Serine_C3H7NO3 + tRNA(Sec)_C10H17O10PR2(C5H8O6PR)n -> Diphosphate_H4O7P2 + AMP_C10H14N5O7P + L-Seryl-tRNA(Sec)_C13H22NO12PR2(C5H8O6PR)n | mitochondrion | - | PAS_chr1-4_0104 | -
L-serine:tRNASec ligase (AMP-forming) | ATP_C10H16N5O13P3 + L-Serine_C3H7NO3 + tRNA(Sec)_C10H17O10PR2(C5H8O6PR)n -> Diphosphate_H4O7P2 + AMP_C10H14N5O7P + L-Seryl-tRNA(Sec)_C13H22NO12PR2(C5H8O6PR)n | cytosol | - | PAS_chr1-4_0463 | -
L-Aspartate:tRNA(Asp) ligase (AMP-forming) | ATP_C10H16N5O13P3 + L-Aspartate_C4H7NO4 + tRNA(Asp)_C10H17O10PR2(C5H8O6PR)n -> Diphosphate_H4O7P2 + AMP_C10H14N5O7P + L-Aspartyl-tRNA(Asp)_C14H22NO13PR2(C5H8O6PR)n | cytosol | - | PAS_chr1-4_0095 | -
L-Aspartate:tRNA(Asp) ligase (AMP-forming) | ATP_C10H16N5O13P3 + L-Aspartate_C4H7NO4 + tRNA(Asp)_C10H17O10PR2(C5H8O6PR)n -> Diphosphate_H4O7P2 + AMP_C10H14N5O7P + L-Aspartyl-tRNA(Asp)_C14H22NO13PR2(C5H8O6PR)n | mitochondrion | - | PAS_chr4_0101 | -
Glycine:tRNA(Gly) ligase (AMP-forming) | ATP_C10H16N5O13P3 + Glycine_C2H5NO2 + tRNA(Gly)_C10H17O10PR2(C5H8O6PR)n -> Diphosphate_H4O7P2 + AMP_C10H14N5O7P + Glycyl-tRNA(Gly)_C12H20NO11PR2(C5H8O6PR)n | cytosol | - | PAS_chr3_0376 | -
Glycine:tRNA(Gly) ligase (AMP-forming) | ATP_C10H16N5O13P3 + Glycine_C2H5NO2 + tRNA(Gly)_C10H17O10PR2(C5H8O6PR)n -> Diphosphate_H4O7P2 + AMP_C10H14N5O7P + Glycyl-tRNA(Gly)_C12H20NO11PR2(C5H8O6PR)n | mitochondrion | - | PAS_chr3_0376 | -
L-Proline:tRNA(Pro) ligase (AMP-forming) | ATP_C10H16N5O13P3 + L-Proline_C5H9NO2 + tRNA(Pro)_C10H17O10PR2(C5H8O6PR)n -> Diphosphate_H4O7P2 + AMP_C10H14N5O7P + L-Prolyl-tRNA(Pro)_C15H24NO11PR2(C5H8O6PR)n | cytosol | - | PAS_chr2-2_0209 | -
L-Proline:tRNA(Pro) ligase (AMP-forming) | ATP_C10H16N5O13P3 + L-Proline_C5H9NO2 + tRNA(Pro)_C10H17O10PR2(C5H8O6PR)n -> Diphosphate_H4O7P2 + AMP_C10H14N5O7P + L-Prolyl-tRNA(Pro)_C15H24NO11PR2(C5H8O6PR)n | mitochondrion | - | PAS_chr1-1_0391 | -
L-Cysteine:tRNA(Cys) ligase (AMP-forming) | ATP_C10H16N5O13P3 + L-Cysteine_C3H7NO2S + tRNA(Cys)_C15H21N5O10PR(C5H8O6PR)n -> Diphosphate_H4O7P2 + AMP_C10H14N5O7P + L-Cysteinyl-tRNA(Cys)_C18H26N6O11PSR(C5H8O6PR)n | cytosol | - | PAS_chr1-4_0514 | -
L-Cysteine:tRNA(Cys) ligase (AMP-forming) | ATP_C10H16N5O13P3 + L-Cysteine_C3H7NO2S + tRNA(Cys)_C15H21N5O10PR(C5H8O6PR)n -> Diphosphate_H4O7P2 + AMP_C10H14N5O7P + L-Cysteinyl-tRNA(Cys)_C18H26N6O11PSR(C5H8O6PR)n | mitochondrion | - | - | -
L-Glutamine:tRNA(Gln) ligase (AMP-forming) | ATP_C10H16N5O13P3 + L-Glutamine_C5H10N2O3 + tRNA(Gln)_C15H21N5O10PR(C5H8O6PR)n -> Diphosphate_H4O7P2 + AMP_C10H14N5O7P + Glutaminyl-tRNA_C20H29N7O12PR(C5H8O6PR)n | cytosol | - | PAS_chr3_0285 | -
L-Glutamine:tRNA(Gln) ligase (AMP-forming) | ATP_C10H16N5O13P3 + L-Glutamine_C5H10N2O3 + tRNA(Gln)_C15H21N5O10PR(C5H8O6PR)n -> Diphosphate_H4O7P2 + AMP_C10H14N5O7P + Glutaminyl-tRNA_C20H29N7O12PR(C5H8O6PR)n | mitochondrion | - | - | -
L-Arginine:tRNA(Arg) ligase (AMP-forming) | ATP_C10H16N5O13P3 + L-Arginine_C6H14N4O2 + tRNA(Arg)_C15H21N5O10PR(C5H8O6PR)n -> Diphosphate_H4O7P2 + AMP_C10H14N5O7P + L-Arginyl-tRNA(Arg)_C21H33N9O11PR(C5H8O6PR)n | mitochondrion | - | - | -
L-Tryptophan -tRNA(Trp) ligase (AMP-forming) | ATP_C10H16N5O13P3 + L-Tryptophan_C11H12N2O2 + tRNA(Trp)_C15H21N5O10PR(C5H8O6PR)n -> Diphosphate_H4O7P2 + AMP_C10H14N5O7P + L-Tryptophanyl-tRNA(Trp)_C26H31N7O11PR(C5H8O6PR)n | mitochondrion | - | PAS_chr2-2_0245 | -
L-Tryptophan -tRNA(Trp) ligase (AMP-forming) | ATP_C10H16N5O13P3 + L-Tryptophan_C11H12N2O2 + tRNA(Trp)_C15H21N5O10PR(C5H8O6PR)n -> Diphosphate_H4O7P2 + AMP_C10H14N5O7P + L-Tryptophanyl-tRNA(Trp)_C26H31N7O11PR(C5H8O6PR)n | cytosol | - | PAS_chr3_0165 | -
L-Phenylalanine:tRNA(Ala) ligase (AMP-forming) | ATP_C10H16N5O13P3 + L-Phenylalanine_C9H11NO2 + tRNA(Phe)_C10H17O10PR2(C5H8O6PR)n -> Diphosphate_H4O7P2 + AMP_C10H14N5O7P + L-Phenylalanyl-tRNA(Phe)_C19H26NO11PR2(C5H8O6PR)n | cytosol | - | PAS_chr3_0144 and PAS_chr4_0276 | -
L-Phenylalanine:tRNA(Ala) ligase (AMP-forming) | ATP_C10H16N5O13P3 + L-Phenylalanine_C9H11NO2 + tRNA(Phe)_C10H17O10PR2(C5H8O6PR)n -> Diphosphate_H4O7P2 + AMP_C10H14N5O7P + L-Phenylalanyl-tRNA(Phe)_C19H26NO11PR2(C5H8O6PR)n | mitochondrion | - | PAS_chr1-4_0558 | -
L-Histidine:tRNA(His) ligase (AMP-forming) | ATP_C10H16N5O13P3 + L-Histidine_C6H9N3O2 + tRNA(His)_C10H17O10PR2(C5H8O6PR)n -> Diphosphate_H4O7P2 + AMP_C10H14N5O7P + L-Histidyl-tRNA(His)_C16H24N3O11PR2(C5H8O6PR)n | cytosol | - | PAS_chr1-3_0244 | -
L-Histidine:tRNA(His) ligase (AMP-forming) | ATP_C10H16N5O13P3 + L-Histidine_C6H9N3O2 + tRNA(His)_C10H17O10PR2(C5H8O6PR)n -> Diphosphate_H4O7P2 + AMP_C10H14N5O7P + L-Histidyl-tRNA(His)_C16H24N3O11PR2(C5H8O6PR)n | mitochondrion | - | PAS_chr1-3_0244 | -
L-Asparagine:tRNA(Asn) ligase (AMP-forming) | ATP_C10H16N5O13P3 + L-Asparagine_C4H8N2O3 + tRNA(Asn)_C10H17O10PR2(C5H8O6PR)n -> Diphosphate_H4O7P2 + AMP_C10H14N5O7P + L-Asparaginyl-tRNA(Asn)_C14H23N2O12PR2(C5H8O6PR)n | mitochondrion | - | PAS_chr1-1_0392 | -
L-Asparagine:tRNA(Asn) ligase (AMP-forming) | ATP_C10H16N5O13P3 + L-Asparagine_C4H8N2O3 + tRNA(Asn)_C10H17O10PR2(C5H8O6PR)n -> Diphosphate_H4O7P2 + AMP_C10H14N5O7P + L-Asparaginyl-tRNA(Asn)_C14H23N2O12PR2(C5H8O6PR)n | cytosol | - | PAS_chr1-1_0390 | -
L-Threonine:tRNA(Thr) ligase (AMP-forming) | ATP_C10H16N5O13P3 + L-Threonine_C4H9NO3 + tRNA(Thr)_C10H17O10PR2(C5H8O6PR)n -> Diphosphate_H4O7P2 + AMP_C10H14N5O7P + L-Threonyl-tRNA(Thr)_C14H24NO12PR2(C5H8O6PR)n | mitochondrion | - | PAS_chr2-1_0673 | -
L-Threonine:tRNA(Thr) ligase (AMP-forming) | ATP_C10H16N5O13P3 + L-Threonine_C4H9NO3 + tRNA(Thr)_C10H17O10PR2(C5H8O6PR)n -> Diphosphate_H4O7P2 + AMP_C10H14N5O7P + L-Threonyl-tRNA(Thr)_C14H24NO12PR2(C5H8O6PR)n | cytosol | - | PAS_chr2-2_0238 | -
L-Leucine:tRNA(Leu) ligase (AMP-forming) | ATP_C10H16N5O13P3 + L-Leucine_C6H13NO2 + tRNA(Leu)_C15H21N5O10PR(C5H8O6PR)n -> Diphosphate_H4O7P2 + AMP_C10H14N5O7P + L-Leucyl-tRNA_C21H32N6O11PR(C5H8O6PR)n | mitochondrion | - | PAS_chr1-4_0534 | -
L-Leucine:tRNA(Leu) ligase (AMP-forming) | ATP_C10H16N5O13P3 + L-Leucine_C6H13NO2 + tRNA(Leu)_C15H21N5O10PR(C5H8O6PR)n -> Diphosphate_H4O7P2 + AMP_C10H14N5O7P + L-Leucyl-tRNA_C21H32N6O11PR(C5H8O6PR)n | cytosol | - | PAS_chr4_0393 | -
L-Isoleucine:tRNA(Ile) ligase (AMP-forming) | ATP_C10H16N5O13P3 + L-Isoleucine_C6H13NO2 + tRNA(Ile)_C15H21N5O10PR(C5H8O6PR)n -> Diphosphate_H4O7P2 + AMP_C10H14N5O7P + L-Isoleucyl-tRNA(Ile)_C21H32N6O11PR(C5H8O6PR)n | mitochondrion | - | PAS_chr2-1_0123 | -
L-Isoleucine:tRNA(Ile) ligase (AMP-forming) | ATP_C10H16N5O13P3 + L-Isoleucine_C6H13NO2 + tRNA(Ile)_C15H21N5O10PR(C5H8O6PR)n -> Diphosphate_H4O7P2 + AMP_C10H14N5O7P + L-Isoleucyl-tRNA(Ile)_C21H32N6O11PR(C5H8O6PR)n | cytosol | - | PAS_chr4_0709 | -
L-Lysine:tRNALys ligase (AMP-forming) | ATP_C10H16N5O13P3 + L-Lysine_C6H14N2O2 + tRNA(Lys)_C10H17O10PR2(C5H8O6PR)n -> Diphosphate_H4O7P2 + AMP_C10H14N5O7P + L-Lysyl-tRNA_C16H29N2O11PR2(C5H8O6PR)n | mitochondrion | - | PAS_chr1-1_0047 | -
L-Lysine:tRNALys ligase (AMP-forming) | ATP_C10H16N5O13P3 + L-Lysine_C6H14N2O2 + tRNA(Lys)_C10H17O10PR2(C5H8O6PR)n -> Diphosphate_H4O7P2 + AMP_C10H14N5O7P + L-Lysyl-tRNA_C16H29N2O11PR2(C5H8O6PR)n | cytosol | - | PAS_chr3_0949 | -
L-Alanine:tRNA(Ala) ligase (AMP-forming) | ATP_C10H16N5O13P3 + L-Alanine_C3H7NO2 + tRNA(Ala)_C10H17O10PR2(C5H8O6PR)n -> Diphosphate_H4O7P2 + AMP_C10H14N5O7P + L-Alanyl-tRNA_C13H22NO11PR2(C5H8O6PR)n | cytosol | - | PAS_chr3_0462 | -
L-Alanine:tRNA(Ala) ligase (AMP-forming) | ATP_C10H16N5O13P3 + L-Alanine_C3H7NO2 + tRNA(Ala)_C10H17O10PR2(C5H8O6PR)n -> Diphosphate_H4O7P2 + AMP_C10H14N5O7P + L-Alanyl-tRNA_C13H22NO11PR2(C5H8O6PR)n | mitochondrion | - | - | -
L-Valine:tRNAVal ligase (AMP-forming) | ATP_C10H16N5O13P3 + L-Valine_C5H11NO2 + tRNA(Val)_C15H21N5O10PR(C5H8O6PR)n -> Diphosphate_H4O7P2 + AMP_C10H14N5O7P + L-Valyl-tRNA(Val)_C20H30N6O11PR(C5H8O6PR)n | cytosol | - | PAS_chr3_0754 | -
L-Valine:tRNAVal ligase (AMP-forming) | ATP_C10H16N5O13P3 + L-Valine_C5H11NO2 + tRNA(Val)_C15H21N5O10PR(C5H8O6PR)n -> Diphosphate_H4O7P2 + AMP_C10H14N5O7P + L-Valyl-tRNA(Val)_C20H30N6O11PR(C5H8O6PR)n | mitochondrion | - | PAS_chr3_0754 | -
Asp-tRNA(Asn):L-glutamine amido-ligase (ADP-forming) | ATP_C10H16N5O13P3 + H2O_H2O + L-Glutamine_C5H10N2O3 + L-Aspartyl-tRNA(Asn)_C14H22NO13PR2(C5H8O6PR)n -> ADP_C10H15N5O10P2 + Orthophosphate_H3O4P + L-Glutamate_C5H9NO4 + L-Asparaginyl-tRNA(Asn)_C14H23N2O12PR2(C5H8O6PR)n | cytosol | - | PAS_chr2-1_0400 | -
L-Glutamate:tRNA(Glu) ligase (AMP-forming) | ATP_C10H16N5O13P3 + L-Glutamate_C5H9NO4 + tRNA(Glu)_C15H21N5O10PR(C5H8O6PR)n -> Diphosphate_H4O7P2 + AMP_C10H14N5O7P + L-Glutamyl-tRNA(Glu)_C20H28N6O13PR(C5H8O6PR)n | cytosol | - | PAS_chr1-4_0598 | -
Asp-tRNA(Asn):L-glutamine amido-ligase (ADP-forming) | ATP_C10H16N5O13P3 + H2O_H2O + L-Glutamine_C5H10N2O3 + L-Aspartyl-tRNA(Asn)_C14H22NO13PR2(C5H8O6PR)n -> ADP_C10H15N5O10P2 + Orthophosphate_H3O4P + L-Glutamate_C5H9NO4 + L-Asparaginyl-tRNA(Asn)_C14H23N2O12PR2(C5H8O6PR)n | mitochondrion | - | PAS_chr4_0705 | -
L-Glutamate:tRNA(Glu) ligase (AMP-forming) | ATP_C10H16N5O13P3 + L-Glutamate_C5H9NO4 + tRNA(Glu)_C15H21N5O10PR(C5H8O6PR)n -> Diphosphate_H4O7P2 + AMP_C10H14N5O7P + L-Glutamyl-tRNA(Glu)_C20H28N6O13PR(C5H8O6PR)n | mitochondrion | - | PAS_chr1-1_0241 | -
Glu-tRNA(Gln):L-glutamine amido-ligase(ADP-forming) | ATP_C10H16N5O13P3 + H2O_H2O + L-Glutamine_C5H10N2O3 + L-Glutamyl-tRNA(Gln)_C20H28N6O13PR(C5H8O6PR)n -> ADP_C10H15N5O10P2 + Orthophosphate_H3O4P + L-Glutamate_C5H9NO4 + Glutaminyl-tRNA_C20H29N7O12PR(C5H8O6PR)n | cytosol | - | PAS_chr2-1_0400 | -
Glu-tRNA(Gln):L-glutamine amido-ligase(ADP-forming) | ATP_C10H16N5O13P3 + H2O_H2O + L-Glutamine_C5H10N2O3 + L-Glutamyl-tRNA(Gln)_C20H28N6O13PR(C5H8O6PR)n -> ADP_C10H15N5O10P2 + Orthophosphate_H3O4P + L-Glutamate_C5H9NO4 + Glutaminyl-tRNA_C20H29N7O12PR(C5H8O6PR)n | mitochondrion | - | PAS_chr4_0705 | -
tRNA-uridine uracilmutase | tRNA_C10H17O10PR2(C5H8O6PR)n <-> tRNAP | mitochondrion | - | (PAS_chr2-1_0777) or (PAS_chr4_0178) or (PAS_chr2-1_0090) | -
S-Adenosyl-L-methionine:tRNA guanine N2-methyltransferase | tRNA(Ala)_C10H17O10PR2(C5H8O6PR)n + S-Adenosyl-L-methionine_C15H22N6O5S <-> S-Adenosyl-L-homocysteine_C14H20N6O5S + tRNA containing N2-methylguanine_C11H16N5O8P(C5H8O6PR)n(C5H8O6PR)n | mitochondrion | - | PAS_chr2-1_0090 | -
L-Arginyl-tRNA:protein arginyltransferase | Protein_C2H4NO2R(C2H2NOR)n + L-Arginyl-tRNA(Arg)_C21H33N9O11PR(C5H8O6PR)n -> tRNA(Arg)_C15H21N5O10PR(C5H8O6PR)n + L-Arginyl-protein_C8H16N5O3R(C2H2NOR)n | cytosol | - | PAS_chr4_0401 | -
L-Arginine:tRNA(Arg) ligase (AMP-forming) | ATP_C10H16N5O13P3 + L-Arginine_C6H14N4O2 + tRNA(Arg)_C15H21N5O10PR(C5H8O6PR)n -> Diphosphate_H4O7P2 + AMP_C10H14N5O7P + L-Arginyl-tRNA(Arg)_C21H33N9O11PR(C5H8O6PR)n | cytosol | - | PAS_chr3_0166 | -

Genes: PAS_chr1-1_0212, PAS_chr4_0401, PAS_chr3_1110, PAS_chr4_0522, PAS_chr2-1_0396, PAS_chr2-1_0346, PAS_chr1-4_0104, PAS_chr1-4_0463, PAS_chr1-4_0095, PAS_chr4_0101, PAS_chr3_0376, PAS_chr2-2_0209, PAS_chr1-1_0391, PAS_chr1-4_0514, PAS_chr1-1_0241, PAS_chr1-4_0598, PAS_chr3_0285, PAS_chr3_0166, PAS_chr2-2_0245, PAS_chr3_0165, PAS_chr3_0144, PAS_chr4_0276, PAS_chr1-4_0558, PAS_chr1-3_0244, PAS_chr1-1_0392, PAS_chr1-1_0390, PAS_chr2-1_0673, PAS_chr2-2_0238, PAS_chr1-4_0534, PAS_chr4_0393, PAS_chr2-1_0123, PAS_chr4_0709, PAS_chr1-1_0047, PAS_chr3_0949, PAS_chr3_0462, PAS_chr3_0754, PAS_chr2-1_0400, PAS_chr4_0705, PAS_chr2-1_0777, PAS_chr4_0178, PAS_chr2-1_0090

Subsystem: Aminoacyl-tRNA biosynthesis